Organism: Sedimentisphaera salicampi ST-PulAB-D4, genome GCF_002117005.1 (Planctomycetota); 6 of 9 orthologous groups of one pathway present.

- NadB, Aspartate oxidase (COG0029; EC 1.4.3.16): STSP1_RS05005 (WP_085755297.1, 540 aa)
- NadA, Quinolinate synthase (COG0379; EC 2.5.1.72): STSP1_RS02395 (WP_085754823.1, 309 aa)
- NadC, Nicotinate-nucleotide pyrophosphorylase (COG0157; EC 2.4.2.19): STSP1_RS03865 (WP_085755087.1, 290 aa)
- NadD, Nicotinate mononucleotide adenylyltransferase (COG1057; EC 2.7.7.18): STSP1_RS09230 (WP_085756063.1, 205 aa)
- NadE, NAD+ synthase (COG0171; EC 6.3.1.5): STSP1_RS07590 (WP_085755780.1, 545 aa)
- PncC, Nicotinamide mononucleotide deamidase (COG1546; EC 3.5.1.42): STSP1_RS10325 (WP_085756253.1, 407 aa)
Not found in this genome: PncB (COG1488), NadR (COG1056), NadR3 (COG3172)

Pathway or system: NAD biosynthesis.
